Coenzyme metabolism > tetrapyrrol biosynthesis > uroporphyrinogen III formation
Chondrus crispus, MapMan bin assignment (Mercator4 X4, Ensembl Plants 39)

Identifier: 7.12.2
Parent bin: Coenzyme metabolism > tetrapyrrol biosynthesis
Child terms with annotated genes: Coenzyme metabolism > tetrapyrrol biosynthesis > uroporphyrinogen III formation > porphobilinogen synthase (1); Coenzyme metabolism > tetrapyrrol biosynthesis > uroporphyrinogen III formation > porphobilinogen deaminase (1); Coenzyme metabolism > tetrapyrrol biosynthesis > uroporphyrinogen III formation > uroporphyrinogen III synthase (1)

Coenzyme metabolism > tetrapyrrol biosynthesis > uroporphyrinogen III formation > porphobilinogen synthase (1):
- CHC_T00008491001 (delta-aminolevulinic acid dehydratase (porphobilinogen synthase))

Coenzyme metabolism > tetrapyrrol biosynthesis > uroporphyrinogen III formation > porphobilinogen deaminase (1):
CHC_T00003649001

Coenzyme metabolism > tetrapyrrol biosynthesis > uroporphyrinogen III formation > uroporphyrinogen III synthase (1):
CHC_T00007253001
